EMBL GEMs Reinekea blandensis MED297: Alternate Carbon Metabolism
Organism: Reinekea blandensis MED297
93 reactions and 84 genes.
The model file names no subsystems; reactions are grouped by the subsystem or pathway that their identifiers have in BiGG, VMH, KEGG or MetaCyc, so a group may be only a fragment of its pathway.

reaction | equation | compartment | EC | gene rule | PMID
A5PISO: Arabinose-5-phosphate isomerase | D-Ribulose 5-phosphate <-> D-Arabinose 5-phosphate | cytosol | 5.3.1.13 | WP_008042460.1 | -
AAMYL: Alpha-amylase | 1,4-alpha-D-glucan -> Maltohexaose | cytosol | - | WP_008045610.1 | -
AMALT4: Amylomaltase (maltohexaose) | Maltose + Maltohexaose -> D-Glucose + Maltoheptaose | cytosol | 2.4.1.25 | WP_008042819.1 | -
XYLI2: Xylose isomerase | D-Glucose <-> D-Fructose | cytosol | 5.3.1.5 | WP_008042520.1 | -
HEX7: Hexokinase (D-fructose:ATP) | ATP + D-Fructose -> ADP + D-Fructose 6-phosphate + H+ | cytosol | 2.7.1.4 | WP_008046186.1 | -
M1PD: Mannitol-1-phosphate 5-dehydrogenase | D-Mannitol 1-phosphate + NAD+ <-> D-Fructose 6-phosphate + H+ + NADH | cytosol | 1.1.1.17 | WP_008045373.1 | -
MAN6PI: Mannose-6-phosphate isomerase | D-Mannose 6-phosphate <-> D-Fructose 6-phosphate | cytosol | 5.3.1.8 | WP_008041740.1 | -
MLTG5: Maltodextrin glucosidase (maltoheptaose) | H2O + Maltoheptaose -> D-Glucose + Maltohexaose | cytosol | 3.2.1.20 | WP_008042153.1 or WP_008042470.1 | -
MLTG4: Maltodextrin glucosidase (maltohexaose) | H2O + Maltohexaose -> D-Glucose + Maltopentaose | cytosol | 3.2.1.20 | WP_008042153.1 or WP_008042470.1 | -
AMALT3: Amylomaltase (maltopentaose) | Maltose + Maltopentaose -> D-Glucose + Maltohexaose | cytosol | 2.4.1.25 | WP_008042819.1 | -
MLTP2: Maltodextrin phosphorylase (maltohexaose) | Maltohexaose + Phosphate <-> D-Glucose 1-phosphate + Maltopentaose | cytosol | 2.4.1.1 | WP_008042367.1 | -
MLTP1: Maltodextrin phosphorylase (maltopentaose) | Maltopentaose + Phosphate <-> D-Glucose 1-phosphate + Maltotetraose | cytosol | 2.4.1.1 | WP_008042367.1 | -
MLTP3: Maltodextrin phosphorylase (maltoheptaose) | Maltoheptaose + Phosphate <-> D-Glucose 1-phosphate + Maltohexaose | cytosol | 2.4.1.1 | WP_008042367.1 | -
PGMT: Phosphoglucomutase | D-Glucose 1-phosphate <-> D-Glucose 6-phosphate | cytosol | 5.4.2.5 | WP_008041575.1 or WP_008047167.1 or WP_008048153.1 | -
TRE6PS: Alpha,alpha-trehalose-phosphate synthase (UDP-forming) | D-Glucose 6-phosphate + UDPglucose -> H+ + Alpha,alpha'-Trehalose 6-phosphate + UDP | cytosol | 2.4.1.15 | - | -
TRE6PP: Trehalose-phosphatase | H2O + Alpha,alpha'-Trehalose 6-phosphate -> Phosphate + Trehalose | cytosol | 3.1.3.12 | WP_008043019.1 | -
MTI: Maltose trehalose isomerase | Trehalose <-> Maltose | cytosol | 5.4.99.16 | WP_008045184.1 | -
AMALT1: Amylomaltase (maltotriose) | Maltose + Maltotriose -> D-Glucose + Maltotetraose | cytosol | 2.4.1.25 | WP_008042819.1 | -
AMALT2: Amylomaltase (maltotetraose) | Maltose + Maltotetraose -> D-Glucose + Maltopentaose | cytosol | 2.4.1.25 | WP_008042819.1 | -
MLTG3: Maltodextrin glucosidase (maltopentaose) | H2O + Maltopentaose -> D-Glucose + Maltotetraose | cytosol | 3.2.1.74 | WP_008042153.1 or WP_008042470.1 | -
MLTG2: Maltodextrin glucosidase (maltotetraose) | H2O + Maltotetraose -> D-Glucose + Maltotriose | cytosol | - | WP_008042153.1 or WP_008042470.1 or WP_008043984.1 | -
MLTG1: Maltodextrin glucosidase (maltotriose) | H2O + Maltotriose -> D-Glucose + Maltose | cytosol | 3.2.1.20 | WP_008042153.1 or WP_008042470.1 or WP_008043984.1 | -
UGLT: UDPglucose--hexose-1-phosphate uridylyltransferase | Alpha-D-Galactose 1-phosphate + UDPglucose <-> D-Glucose 1-phosphate + UDPgalactose | cytosol | 2.7.7.12 | WP_008047135.1 | -
UDPG4E: UDPglucose 4-epimerase | UDPglucose <-> UDPgalactose | cytosol | 5.1.3.2 | WP_008042092.1 or WP_008046349.1 or WP_008047102.1 | -
AAMYLpp: Alpha-amylase (periplasm) | 1,4-alpha-D-glucan -> Maltohexaose | periplasm | - | WP_008044318.1 | -
ALCD19: Alcohol dehydrogenase (glycerol) | D-Glyceraldehyde + H+ + NADH <-> Glycerol + NAD+ | cytosol | 1.1.1.72 | WP_008041733.1 | -
GLYK: Glycerol kinase | ATP + Glycerol -> ADP + Glycerol 3-phosphate + H+ | cytosol | 2.7.1.30 | WP_040557474.1 | -
G3PD2: Glycerol-3-phosphate dehydrogenase (NADP) | Glycerol 3-phosphate + NADP+ <-> Dihydroxyacetone phosphate + H+ + NADPH | cytosol | 1.1.1.94 | WP_008047044.1 | -
TGBPA: Tagatose-bisphosphate aldolase | D-Tagatose 1,6-biphosphate <-> Dihydroxyacetone phosphate + Glyceraldehyde 3-phosphate | cytosol | 4.1.2.40 | - | -
ALCD4: Alcohol dehydrogenase (butanol) | NAD+ + Butanol <-> Butanal + H+ + NADH | cytosol | 1.1.1, 1.1.1.- | WP_008045007.1 | -
ALLTAMH: Allantoate amidohydrolase | Allantoate + 2 H+ + 2 H2O -> CO2 + 2 Ammonium + (-)-Ureidoglycolate | cytosol | 3.5.3.9 | WP_008045746.1 | -
AMANK: N-acetyl-D-mannosamine kinase | N-Acetyl-D-mannosamine + ATP -> N-Acetyl-D-mannosamine 6-phosphate + ADP + H+ | cytosol | 2.7.1.60 | - | -
AMANAPEr: N-acetylmannosamine 6-phosphate epimerase | N-Acetyl-D-mannosamine 6-phosphate <-> N-Acetyl-D-glucosamine 6-phosphate | cytosol | 5.1.3.9 | - | -
AGDC: N-acetylglucosamine-6-phosphate deacetylase | N-Acetyl-D-glucosamine 6-phosphate + H2O -> Acetate + D-Glucosamine 6-phosphate | cytosol | 3.5.1.25 | WP_008047316.1 | -
G6PDA: Glucosamine-6-phosphate deaminase | D-Glucosamine 6-phosphate + H2O -> D-Fructose 6-phosphate + Ammonium | cytosol | 3.5.99.6 | WP_008047320.1 | -
ARABDI: L-fucose isomerase | D Arabinose <-> D-Ribulose | cytosol | 5.3.1.3 | WP_008042614.1 | -
ARAI: L-arabinose isomerase | L-Arabinose <-> L-Ribulose | cytosol | 5.3.1.4 | WP_008045300.1 | -
RBK_L1: L-ribulokinase (L-ribulose) | ATP + L-Ribulose -> ADP + H+ + L-Ribulose 5-phosphate | cytosol | 2.7.1.16 | WP_008045302.1 | -
RBP4E: L-ribulose-phosphate 4-epimerase | L-Ribulose 5-phosphate <-> D-Xylulose 5-phosphate | cytosol | 5.1.3.4 | WP_008045303.1 | -
CDGUNPD: 3,5-cyclic-nucleotide phosphodiesterase | H2O + Cyclic diguanosine monophosphate -> H+ + 5-Phosphoguanylyl(3->5)guanosine | cytosol | - | WP_008043905.1 or WP_008044100.1 or WP_008045650.1 or WP_008045959.1 or WP_008046026.1 or WP_008046298.1 or WP_008047686.1 or WP_008047863.1 or WP_083779430.1 | -
DDGLK: 2-dehydro-3-deoxygluconokinase | 2-Dehydro-3-deoxy-D-gluconate + ATP -> 2-Dehydro-3-deoxy-D-gluconate 6-phosphate + ADP + H+ | cytosol | 2.7.1.45 | WP_008046104.1 | -
DHEDAA: 2,4-dihydroxyhept-2-ene-1,7-dioic acid aldolase | 2,4-Dihydroxyhept-2-enedioate -> Pyruvate + Succinic semialdehyde | cytosol | 4.1.2.52 | - | -
MCITL2: Methylisocitrate lyase | Methylisocitrate <-> Pyruvate + Succinate | cytosol | 4.1.3.30 | WP_008041772.1 or WP_008042837.1 | -
OCOAT2r: 3-oxoacid CoA-transferase (Succinyl-CoA: 3-methylbutanoate) | Succinyl-CoA + 3-Methylbutanoic acid <-> Succinate + Isovaleryl-CoA | cytosol | - | WP_008046820.1 | -
VOR1b: 4-methyl-2-oxopentaoate dehydrogenase (ferredoxin) | 4-Methyl-2-oxopentanoate + CoA + Ferredoxin (oxidized form 4:2) <-> CO2 + H+ + Isovaleryl-CoA + Ferredoxin (reduced form 4:2) | cytosol | - | - | -
VOR3b: 3-methyl-2-oxopentanoate dehydrogenase (ferredoxin) | (S)-3-Methyl-2-oxopentanoate + CoA + Ferredoxin (oxidized form 4:2) <-> CO2 + H+ + 2-Methylbutanoyl-CoA + Ferredoxin (reduced form 4:2) | cytosol | - | - | -
DRBK: Deoxyribokinase | ATP + Deoxyribose -> 2-Deoxy-D-ribose 5-phosphate + ADP + H+ | cytosol | 2.7.1.15 | WP_008042265.1 or WP_008048465.1 | -
DRPA: Deoxyribose-phosphate aldolase | 2-Deoxy-D-ribose 5-phosphate -> Acetaldehyde + Glyceraldehyde 3-phosphate | cytosol | 4.1.2.4 | WP_008042377.1 | -
PPM2: Phosphopentomutase 2 (deoxyribose) | 2-Deoxy-D-ribose 1-phosphate <-> 2-Deoxy-D-ribose 5-phosphate | cytosol | 5.4.2.7 | WP_008042373.1 | -
FFSD: Beta-fructofuranosidase | H2O + Sucrose 6-phosphate -> D-Fructose + D-Glucose 6-phosphate | cytosol | 3.2.1.26 | WP_008046039.1 | -
FRUK: Fructose-1-phosphate kinase | ATP + D-Fructose 1-phosphate -> ADP + D-Fructose 1,6-bisphosphate + H+ | cytosol | 2.7.1.56 | WP_008041940.1 or WP_008042261.1 | -
G2PP: Glycerol-2-phosphate phosphatase | Glycerol 2-phosphate + H2O -> Glycerol + Phosphate | cytosol | 3.1.3.19 | WP_008043043.1 | -
GALS3: A-galactosidase (melibiose) | H2O + Melibiose -> D-Galactose + D-Glucose | cytosol | 3.2.1.22 | WP_008042470.1 or WP_008046020.1 | -
GALKr: Galactokinase | ATP + D-Galactose <-> ADP + Alpha-D-Galactose 1-phosphate + H+ | cytosol | 2.7.1.6 | WP_008047134.1 | -
GNK: Gluconokinase | ATP + D-Gluconate -> 6-Phospho-D-gluconate + ADP + H+ | cytosol | 2.7.1.12 | WP_008044055.1 | -
HEX4: Hexokinase (D-mannose:ATP) | ATP + D-Mannose -> ADP + H+ + D-Mannose 6-phosphate | cytosol | 2.7.1.7 | - | -
PMANM: Phosphomannomutase | D-Mannose 1-phosphate <-> D-Mannose 6-phosphate | cytosol | 5.4.2.8 | WP_008041410.1 or WP_008041575.1 or WP_008043193.1 | -
HPYRI: Hydroxypyruvate isomerase | Hydroxypyruvate <-> 2-Hydroxy-3-oxopropanoate | cytosol | 5.3.1.22 | - | -
TRSARr: Tartronate semialdehyde reductase | 2-Hydroxy-3-oxopropanoate + H+ + NADH <-> (R)-Glycerate + NAD+ | cytosol | 1.1.1.60 | WP_008047219.1 | -
HPYRRx: Hydroxypyruvate reductase (NADH) | H+ + Hydroxypyruvate + NADH -> (R)-Glycerate + NAD+ | cytosol | 1.1.1.81 | WP_008042368.1 or WP_008043014.1 or WP_008043754.1 | -
HPYRRy: Hydroxypyruvate reductase (NADPH) | H+ + Hydroxypyruvate + NADPH -> (R)-Glycerate + NADP+ | cytosol | 1.1.1.81 | WP_008042368.1 | -
INOSR: Ketoinositol reductase | Myo-Inositol + NADP+ <-> H+ + NADPH + 2-Inosose | cytosol | - | WP_008044434.1 | -
LACZ: B-galactosidase | H2O + Lactose -> D-Galactose + D-Glucose | cytosol | 3.2.1.23 | WP_008041265.1 or WP_040557727.1 | -
LACZpp: B-galactosidase | H2O + Lactose -> D-Galactose + D-Glucose | periplasm | 3.2.1.23 | WP_008041265.1 or WP_008043951.1 | -
LCADi: Lactaldehyde dehydrogenase | H2O + L-Lactaldehyde + NAD+ -> 2 H+ + L-Lactate + NADH | cytosol | 1.2.1.22 | WP_040557247.1 | -
LCARS: Lacaldehyde reductase (S-propane-1,2-diol forming) | H+ + L-Lactaldehyde + NADH <-> (S)-Propane-1,2-diol + NAD+ | cytosol | 1.1.1.77 | - | -
MMM: Methylmalonyl-CoA mutase | Succinyl-CoA -> (S)-Methylmalonyl-CoA | cytosol | - | WP_008045457.1 | -
MMCD: Methylmalonyl-CoA decarboxylase | H+ + (S)-Methylmalonyl-CoA -> CO2 + Propanoyl-CoA | cytosol | 4.1.1.9 | - | -
MCITS: 2-methylcitrate synthase | H2O + Oxaloacetate + Propanoyl-CoA -> 2-Methylcitrate + CoA + H+ | cytosol | 2.3.3.5 | WP_008042838.1 | -
MCITD: 2-methylcitrate dehydratase | 2-Methylcitrate -> Cis-2-Methylaconitate + H2O | cytosol | 4.2.1.79 | - | -
MICITDr: 2-methylisocitrate dehydratase | Cis-2-Methylaconitate + H2O <-> Methylisocitrate | cytosol | 4.2.1.99 | WP_008042840.1 or WP_008043902.1 | -
PTA2: Phosphate acetyltransferase | Phosphate + Propanoyl-CoA -> CoA + Propanoyl phosphate | cytosol | 2.3.1.8 | WP_008043018.1 | -
PPAKr: Propionate kinase | ADP + Propanoyl phosphate <-> ATP + Propionate (n-C3:0) | cytosol | 2.7.2.15 | WP_008043019.1 | -
ACCOAL: Acetate-CoA ligase (ADP-forming) | ATP + CoA + Propionate (n-C3:0) -> ADP + Phosphate + Propanoyl-CoA | cytosol | 6.2.1.13 | WP_008041475.1 | -
MME: Methylmalonyl-CoA epimerase | (R)-Methylmalonyl-CoA <-> (S)-Methylmalonyl-CoA | cytosol | 5.1.99.1 | WP_008046025.1 | -
MMM2: Methylmalonyl-CoA mutase | Succinyl-CoA -> (R)-Methylmalonyl-CoA | cytosol | 5.4.99.2 | WP_008045457.1 | -
OBTFL: 2-Oxobutanoate formate lyase | 2-Oxobutanoate + CoA -> Formate + Propanoyl-CoA | cytosol | 2.3.1.54 | WP_008047553.1 or (WP_008047553.1 and WP_008047556.1) | -
OP4ENH: 2-oxopent-4-enoate hydratase | H2O + 2-Oxopent-4-enoate -> 4-Hydroxy-2-oxopentanoate | cytosol | 4.2.1.80 | - | -
PFK_2: Phosphofructokinase | ATP + D-Tagatose 6-phosphate -> ADP + H+ + D-Tagatose 1,6-biphosphate | cytosol | 2.7.1.56 | WP_008047551.1 | -
PGLYCP: Phosphoglycolate phosphatase | 2-Phosphoglycolate + H2O -> Glycolate + Phosphate | cytosol | 3.1.3.18 | WP_008043800.1 or WP_008044109.1 or WP_008044839.1 or WP_008047703.1 or WP_008047744.1 | -
PPM: Phosphopentomutase | Alpha-D-Ribose 1-phosphate <-> Alpha-D-Ribose 5-phosphate | cytosol | 5.4.2, 5.4.2.2, 5.4.2.7 | WP_008041575.1 or WP_008042373.1 | -
RBK: Ribokinase | ATP + D-Ribose -> ADP + H+ + Alpha-D-Ribose 5-phosphate | cytosol | 2.7.1.15 | WP_008042265.1 or WP_008048465.1 | -
SUCR: Sucrose hydrolyzing enzyme | H2O + Sucrose -> D-Fructose + D-Glucose | cytosol | 3.2.1.48 | WP_008042153.1 or WP_008046039.1 | -
UACGALPpp: UDP-N-acetyl-D-galactosamine pyrophosphohydrolase (periplasm) | H2O + UDP-N-acetyl-D-galactosamine -> N-Acetyl-D-galactosamine 1-phosphate + 2 H+ + UMP | periplasm | 3.6.1.45 | WP_008042971.1 | -
UACGAMPpp: UDP-N-acetyl-D-glucosamine pyrophosphohydrolase (periplasm) | H2O + UDP-N-acetyl-D-glucosamine -> N-Acetyl-D-glucosamine 1-phosphate + 2 H+ + UMP | periplasm | 3.6.1.45 | WP_008042971.1 | -
ACGAM1PPpp: N-acetyl-D-glucosamine 1-phosphatase (periplasm) | N-Acetyl-D-glucosamine 1-phosphate + H2O -> N-Acetyl-D-glucosamine + Phosphate | periplasm | 3.1.3.10 | - | -
UDPGALPpp: UDPgalactose pyrophosphohydrolase | H2O + UDPgalactose -> Alpha-D-Galactose 1-phosphate + 2 H+ + UMP | periplasm | 3.6.1.45 | WP_008042971.1 | -
UDPGPpp: UDPglucose pyrophosphohydrolase | H2O + UDPglucose -> D-Glucose 1-phosphate + 2 H+ + UMP | periplasm | 3.6.1.9 | WP_008042971.1 | -
UGLCURPpp: UDP-D-glucuronate pyrophosphohydrolase (periplasm) | H2O + UDP-D-glucuronate -> D-Glucuronate 1-phosphate + 2 H+ + UMP | periplasm | - | WP_008042971.1 | -
XYLI1: Xylose isomerase | D-Xylose <-> D-Xylulose | cytosol | 5.3.1.5 | WP_008042520.1 | -
XYLK: Xylulokinase | ATP + D-Xylulose -> ADP + H+ + D-Xylulose 5-phosphate | cytosol | 2.7.1.17 | WP_008042519.1 or WP_008045302.1 | -
XYLK2: L-xylulokinase | ATP + L-Xylulose -> ADP + H+ + L-Xylulose 5-phosphate | cytosol | 2.7.1.53 | WP_008045302.1 | -
X5PL3E: L-xylulose 5-phosphate 3-epimerase | L-Xylulose 5-phosphate -> L-Ribulose 5-phosphate | cytosol | 5.1.3.22 | WP_008045303.1 | -